Organism: Chenopodium quinoa
Source: MapMan bin assignment (MapMan store resource 546)

Genes assigned to this bin (4):
aur62010286-ra aur62031797-ra aur62033038-ra aur62039103-ra

MapMan bin: Amino acid metabolism > serine group amino acid biosynthesis > non-photorespiratory serine > phosphoglycerate dehydrogenase
Identifier: 4.4.1.1
Parent bin: Amino acid metabolism > serine group amino acid biosynthesis > non-photorespiratory serine
